Propanoate degradation in Spinactinospora alkalitolerans

Class: Organic acid metabolism. Proteins placed by automatic annotation (unreviewed entries).

Member: aconitate hydratase (EC 4.2.1.3). Genes: HDA32_001880 (A0A852TY31)
  citrate = D-threo-isocitrate [RHEA:10336]
Member: 3-isopropylmalate dehydratase (EC 4.2.1.33). Genes: leuC (HDA32_001000, A0A852TVF9)
  (2R,3S)-3-isopropylmalate = (2S)-2-isopropylmalate [RHEA:32287]
